CTP biosynthesis via de novo pathway in Pontixanthobacter gangjinensis

Class: Pyrimidine metabolism. Proteins placed by automatic annotation (unreviewed entries).

Sub-pathway: UDP from UMP (UMPK route)
Step 1 of 1: UMP kinase (EC 2.7.4.22). Genes: pyrH (GRI36_10675, A0A6I4SNH6)
  UMP + ATP = UDP + ADP [RHEA:24400]

Sub-pathway: CTP from UDP
Step 2 of 2: CTP synthase (glutamine hydrolyzing) (EC 6.3.4.2). Genes: pyrG (GRI36_08555, A0A6I4SMM7)
  UTP + L-glutamine + ATP + H2O = CTP + L-glutamate + ADP + phosphate + 2 H(+) [RHEA:26426]
  L-glutamine + H2O = L-glutamate + NH4(+) [RHEA:15889]
  UTP + NH4(+) + ATP = CTP + ADP + phosphate + 2 H(+) [RHEA:16597]
